Path2Models BMID000000141993: Aminoacyl-tRNA biosynthesis
Organism: Rhodococcus opacus (strain B4)
25 reactions and 55 genes.
The model assigns no subsystems; reactions are grouped by the KEGG pathway of their KEGG reaction, so a group may be only a fragment of its pathway. Arrows are two-way because the pipeline did not curate directions.

- (6S)-5,6,7,8-tetrahydrofolate + N-formylmethionyl-tRNA(fMet) <=> 10-formyltetrahydrofolate(2-) + Met-tRNA(Met) in the intracellular. 10-Formyltetrahydrofolate:L-methionyl-tRNA N-formyltransferase (EC 2.1.2.9), encoded by ROP_48100 or ROP_69440.
- H(+) + diphosphate(3-) + AMP + Met-tRNA(Met) <=> ATP + L-methionine zwitterion + tRNA(Met) in the intracellular. L-Methionine:tRNAMet ligase (AMP-forming) (EC 6.1.1.10), encoded by ROP_57250 or MetaCyc_GH0Q_5769_MONOMER.
- H(+) + ATP + L-cysteine zwitterion + tRNA(Cys) <=> diphosphate(3-) + AMP + L-cysteinyl-tRNA(Cys) in the intracellular. L-Cysteine:tRNA(Cys) ligase (AMP-forming) (EC 6.1.1.16), encoded by ROP_43800 or MetaCyc_GH0Q_612_MONOMER or MetaCyc_GH0Q_4418_MONOMER.
- ATP + L-glutamate + tRNA(Glu) <=> diphosphate(3-) + AMP + L-glutamyl-tRNA(Glu) in the intracellular. L-glutamate:tRNA(Glu) ligase (AMP-forming) (EC 6.1.1.17, 6.1.1.24), encoded by ROP_41070 or ROP_65460 or MetaCyc_GH0Q_6594_MONOMER.
- H2O + ATP + L-glutamine zwitterion + L-glutamyl-tRNA(Glu) <=> 2 H(+) + ADP + L-glutamate + Gln-tRNA(Gln) + phosphate in the intracellular. Glu-tRNA(Gln):L-glutamine amido-ligase(ADP-forming) (EC 6.3.5.7), encoded by ROP_41300 or ROP_44880 or ROP_65260 or ROP_65270 or ROP_65330 or ROP_71190.
- H(+) + diphosphate(3-) + AMP + Gln-tRNA(Gln) <=> ATP + L-glutamine zwitterion + tRNA(Gln) in the intracellular. L-Glutamine:tRNA(Gln) ligase (AMP-forming) (EC 6.1.1.18), no gene assigned.
- H2O + ATP + L-glutamine zwitterion + L-aspartyl-tRNA(Asn) <=> 2 H(+) + ADP + L-glutamate + Asn-tRNA(Asn) + phosphate in the intracellular. Asp-tRNA(Asn):L-glutamine amido-ligase (ADP-forming) (EC 6.3.5.6), encoded by ROP_41300 or ROP_44880 or ROP_65260 or ROP_65270 or ROP_65330 or ROP_71190 or MetaCyc_GH0Q_6574_MONOMER or MetaCyc_GH0Q_6575_MONOMER or MetaCyc_GH0Q_6581_MONOMER.
- H(+) + diphosphate(3-) + AMP + Asn-tRNA(Asn) <=> L-asparagine zwitterion + ATP + tRNA(Asn) in the intracellular. L-Asparagine:tRNA(Asn) ligase (AMP-forming) (EC 6.1.1.22), no gene assigned.
- ATP + L-aspartate(1-) + tRNA(Asn) <=> diphosphate(3-) + AMP + L-aspartyl-tRNA(Asn) in the intracellular. L-Aspartate:tRNAAsp ligase (AMP-forming) (EC 6.1.1.-, 6.1.1.23), encoded by ROP_35810.
- ATP + L-aspartate(1-) + tRNA(Asp) <=> diphosphate(3-) + AMP + L-aspartyl-tRNA(Asn) in the intracellular. L-Aspartate:tRNA(Asp) ligase (AMP-forming) (EC 6.1.1.12, 6.1.1.23), encoded by ROP_69100 or ROP_35810 or MetaCyc_GH0Q_3606_MONOMER or MetaCyc_GH0Q_6966_MONOMER.
- H(+) + diphosphate(3-) + AMP + L-isoleucyl-tRNA(Ile) <=> L-isoleucine zwitterion + ATP + tRNA(Ile) in the intracellular. L-Isoleucine:tRNA(Ile) ligase (AMP-forming) (EC 6.1.1.5), encoded by ROP_08060 or MetaCyc_GH0Q_811_MONOMER.
- H(+) + diphosphate(3-) + AMP + L-histidyl-tRNA(His) <=> L-histidine zwitterion + ATP + tRNA(His) in the intracellular. L-Histidine:tRNA(His) ligase (AMP-forming) (EC 6.1.1.21), encoded by ROP_68830 or MetaCyc_GH0Q_6939_MONOMER.
- H(+) + diphosphate(3-) + AMP + L-phenylalanyl-tRNA(Phe) <=> ATP + tRNA(Phe) + L-phenylalanine in the intracellular. L-Phenylalanine:tRNA(Ala) ligase (AMP-forming) (EC 6.1.1.20), encoded by ROP_06890 or ROP_06900 or MetaCyc_GH0Q_693_MONOMER or MetaCyc_GH0Q_694_MONOMER.
- 2 H(+) + diphosphate(3-) + AMP + Arg-tRNA(Arg) <=> ATP + L-argininium(1+) + tRNA(Arg) in the intracellular. L-Arginine:tRNA(Arg) ligase (AMP-forming) (EC 6.1.1.19), encoded by ROP_12000 or MetaCyc_GH0Q_1218_MONOMER.
- H(+) + diphosphate(3-) + AMP + glycyl-tRNA(Gly) <=> glycine + ATP + tRNA(Gly) in the intracellular. glycine:tRNA(Gly) ligase (AMP-forming) (EC 6.1.1.14), encoded by ROP_09410 or MetaCyc_GH0Q_950_MONOMER.
- H(+) + diphosphate(3-) + AMP + L-seryl-tRNA(Ser) <=> ATP + L-serine + tRNA(Ser) in the intracellular. L-Serine:tRNA(Ser) ligase (AMP-forming) (EC 6.1.1.11), encoded by ROP_39200 or MetaCyc_GH0Q_3948_MONOMER.
- H(+) + ATP + L-serine + tRNA(Sec) <=> diphosphate(3-) + AMP + L-seryl-tRNA(Sec) in the intracellular. L-serine:tRNASec ligase (AMP-forming) (EC 6.1.1.11), encoded by ROP_39200 or MetaCyc_GH0Q_3948_MONOMER.
- H(+) + diphosphate(3-) + AMP + L-valyl-tRNA(Val) <=> L-valine zwitterion + ATP + tRNA(Val) in the intracellular. L-Valine:tRNAVal ligase (AMP-forming) (EC 6.1.1.9), encoded by ROP_10400 or MetaCyc_GH0Q_1049_MONOMER.
- H(+) + diphosphate(3-) + AMP + Ala-tRNA(Ala) <=> ATP + L-alanine zwitterion + tRNA(Ala) in the intracellular. L-Alanine:tRNA(Ala) ligase (AMP-forming) (EC 6.1.1.7), encoded by ROP_69160 or MetaCyc_GH0Q_6972_MONOMER.
- H(+) + ATP + L-lysinium(1+) + MNXM95609 <=> diphosphate(3-) + AMP + L-lysyl-tRNA(Lys) in the intracellular. L-Lysine:tRNALys ligase (AMP-forming) (EC 6.1.1.6), encoded by ROP_35510 or ROP_43360 or MetaCyc_GH0Q_3576_MONOMER or MetaCyc_GH0Q_4374_MONOMER.
- H(+) + diphosphate(3-) + AMP + Leu-tRNA(Leu) <=> L-leucine zwitterion + ATP + tRNA(Leu) in the intracellular. L-Leucine:tRNA(Leu) ligase (AMP-forming) (EC 6.1.1.4), encoded by ROP_34430 or MetaCyc_GH0Q_3467_MONOMER.
- H(+) + diphosphate(3-) + AMP + L-threonyl-tRNA(Thr) <=> L-threonine zwitterion + ATP + tRNA(Thr) in the intracellular. L-Threonine:tRNA(Thr) ligase (AMP-forming) (EC 6.1.1.3), encoded by ROP_68570 or MetaCyc_GH0Q_6913_MONOMER.
- H(+) + diphosphate(3-) + AMP + L-tryptophyl-tRNA(Trp) <=> ATP + tRNA(Trp) + L-tryptophan zwitterion in the intracellular. L-Tryptophan -tRNA(Trp) ligase (AMP-forming) (EC 6.1.1.2), encoded by ROP_63000 or MetaCyc_GH0Q_6346_MONOMER.
- H(+) + diphosphate(3-) + AMP + L-tyrosyl-tRNA(Tyr) <=> ATP + L-tyrosine zwitterion + tRNA(Tyr) in the intracellular. L-Tyrosine:tRNA(Tyr) ligase (AMP-forming) (EC 6.1.1.1), encoded by ROP_06730 or MetaCyc_GH0Q_677_MONOMER.
- H(+) + diphosphate(3-) + AMP + L-prolyl-tRNA(Pro) <=> L-proline + ATP + tRNA(Pro) in the intracellular. L-proline:tRNA(Pro) ligase (AMP-forming) (EC 6.1.1.15), encoded by ROP_66640 or MetaCyc_GH0Q_6714_MONOMER.